Lus10005146.g targets
Linum usitatissimum, PlantRegMap

Method: promoter scan with the factor's binding motif, no further support

Genes with the motif in their promoter (1343):
Lus10011944.g, Lus10036204.g, Lus10039142.g, Lus10014947.g, Lus10029123.g, Lus10023580.g, Lus10005608.g, Lus10011969.g, Lus10006477.g, Lus10008475.g, Lus10039857.g, Lus10028633.g, Lus10036533.g, Lus10026410.g, Lus10007266.g, Lus10029810.g, Lus10027639.g, Lus10039487.g, Lus10036339.g, Lus10028036.g, Lus10010924.g, Lus10000681.g, Lus10026092.g, Lus10029635.g, Lus10018423.g,
Lus10031377.g, Lus10025099.g, Lus10009204.g, Lus10034613.g, Lus10037492.g, Lus10003421.g, Lus10001832.g, Lus10023664.g, Lus10034081.g, Lus10000145.g, Lus10019792.g, Lus10025137.g, Lus10016574.g, Lus10013864.g, Lus10035509.g, Lus10011499.g, Lus10014578.g, Lus10004598.g, Lus10023509.g, Lus10033407.g, Lus10003619.g, Lus10042123.g, Lus10018279.g, Lus10042558.g, Lus10007766.g,
Lus10028560.g, Lus10008951.g, Lus10025149.g, Lus10013200.g, Lus10012985.g, Lus10027436.g, Lus10027161.g, Lus10022428.g, Lus10015394.g, Lus10002669.g, Lus10036212.g, Lus10023317.g, Lus10022935.g, Lus10003380.g, Lus10011516.g, Lus10010859.g, Lus10026761.g, Lus10031387.g, Lus10039383.g, Lus10020607.g, Lus10020658.g, Lus10018769.g, Lus10022688.g, Lus10010828.g, Lus10002383.g,
Lus10021964.g, Lus10043116.g, Lus10012833.g, Lus10022730.g, Lus10037372.g, Lus10039005.g, Lus10015980.g, Lus10042731.g, Lus10018342.g, Lus10008086.g, Lus10004740.g, Lus10008117.g, Lus10037371.g, Lus10010510.g, Lus10024170.g, Lus10032108.g, Lus10023369.g, Lus10010224.g, Lus10022632.g, Lus10040123.g, Lus10036106.g, Lus10017231.g, Lus10002356.g, Lus10016270.g, Lus10014930.g,
Lus10004227.g, Lus10030482.g, Lus10002309.g, Lus10028389.g, Lus10002561.g, Lus10019493.g, Lus10027538.g, Lus10012033.g, Lus10007791.g, Lus10031011.g, Lus10004878.g, Lus10016110.g, Lus10007138.g, Lus10031488.g, Lus10009924.g, Lus10014313.g, Lus10013053.g, Lus10037098.g, Lus10006602.g, Lus10035512.g, Lus10042267.g, Lus10025096.g, Lus10033726.g, Lus10041518.g, Lus10019455.g,
Lus10023989.g, Lus10006178.g, Lus10018488.g, Lus10006345.g, Lus10023218.g, Lus10034590.g, Lus10043476.g, Lus10006121.g, Lus10014411.g, Lus10015078.g, Lus10040242.g, Lus10030044.g, Lus10022918.g, Lus10007938.g, Lus10007315.g, Lus10030709.g, Lus10000856.g, Lus10035572.g, Lus10002407.g, Lus10013904.g, Lus10006589.g, Lus10032459.g, Lus10010148.g, Lus10005593.g, Lus10025305.g,
Lus10010509.g, Lus10026493.g, Lus10019902.g, Lus10038821.g, Lus10014846.g, Lus10011582.g, Lus10007745.g, Lus10041794.g, Lus10031932.g, Lus10019644.g, Lus10010341.g, Lus10006403.g, Lus10041862.g, Lus10017753.g, Lus10030925.g, Lus10041842.g, Lus10028409.g, Lus10009119.g, Lus10000577.g, Lus10032481.g, Lus10028503.g, Lus10021242.g, Lus10039615.g, Lus10028371.g, Lus10018482.g,
Lus10024560.g, Lus10031121.g, Lus10007299.g, Lus10035295.g, Lus10033389.g, Lus10031735.g, Lus10010754.g, Lus10016575.g, Lus10025560.g, Lus10027457.g, Lus10008177.g, Lus10031877.g, Lus10027786.g, Lus10038966.g, Lus10013969.g, Lus10019821.g, Lus10009172.g, Lus10011258.g, Lus10021472.g, Lus10010632.g, Lus10018676.g, Lus10006306.g, Lus10035545.g, Lus10004233.g, Lus10033727.g,
Lus10014423.g, Lus10029983.g, Lus10009285.g, Lus10010878.g, Lus10040639.g, Lus10037867.g, Lus10020137.g, Lus10012191.g, Lus10021721.g, Lus10014680.g, Lus10000940.g, Lus10026888.g, Lus10003104.g, Lus10017885.g, Lus10013327.g, Lus10006190.g, Lus10005888.g, Lus10028656.g, Lus10031154.g, Lus10040370.g, Lus10039553.g, Lus10035076.g, Lus10031865.g, Lus10040736.g, Lus10025502.g,
Lus10015268.g, Lus10024594.g, Lus10034363.g, Lus10036337.g, Lus10035991.g, Lus10036881.g, Lus10027365.g, Lus10015568.g, Lus10036643.g, Lus10009540.g, Lus10013310.g, Lus10022478.g, Lus10023489.g, Lus10015384.g, Lus10028870.g, Lus10004617.g, Lus10022613.g, Lus10018621.g, Lus10040960.g, Lus10035177.g, Lus10010196.g, Lus10033636.g, Lus10007518.g, Lus10043139.g, Lus10012652.g,
Lus10031410.g, Lus10030188.g, Lus10009667.g, Lus10018636.g, Lus10014993.g, Lus10031138.g, Lus10014584.g, Lus10015865.g, Lus10035016.g, Lus10027162.g, Lus10040930.g, Lus10021380.g, Lus10025260.g, Lus10015938.g, Lus10003046.g, Lus10009266.g, Lus10023126.g, Lus10020756.g, Lus10006106.g, Lus10029002.g, Lus10024998.g, Lus10037476.g, Lus10012025.g, Lus10035819.g, Lus10026735.g,
Lus10039295.g, Lus10032946.g, Lus10016322.g, Lus10005171.g, Lus10006332.g, Lus10013833.g, Lus10032529.g, Lus10004199.g, Lus10039304.g, Lus10017317.g, Lus10018623.g, Lus10037958.g, Lus10028544.g, Lus10020724.g, Lus10025513.g, Lus10009791.g, Lus10027815.g, Lus10023938.g, Lus10000965.g, Lus10023154.g, Lus10043061.g, Lus10032000.g, Lus10037340.g, Lus10009090.g, Lus10038065.g,
Lus10019748.g, Lus10003399.g, Lus10002394.g, Lus10019901.g, Lus10006612.g, Lus10022913.g, Lus10004182.g, Lus10002395.g, Lus10011555.g, Lus10000722.g, Lus10034045.g, Lus10034965.g, Lus10003220.g, Lus10039058.g, Lus10036080.g, Lus10013291.g, Lus10004670.g, Lus10038805.g, Lus10012393.g, Lus10039683.g, Lus10015160.g, Lus10011022.g, Lus10032009.g, Lus10022628.g, Lus10039767.g,
Lus10032633.g, Lus10004812.g, Lus10029004.g, Lus10008287.g, Lus10012294.g, Lus10023699.g, Lus10032831.g, Lus10041937.g, Lus10004818.g, Lus10031522.g, Lus10014172.g, Lus10028527.g, Lus10002776.g, Lus10029322.g, Lus10011929.g, Lus10004536.g, Lus10007735.g, Lus10020174.g, Lus10015426.g, Lus10037662.g, Lus10023277.g, Lus10008633.g, Lus10017802.g, Lus10039769.g, Lus10035006.g,
Lus10036115.g, Lus10006470.g, Lus10026817.g, Lus10041726.g, Lus10013297.g, Lus10016112.g, Lus10023819.g, Lus10018688.g, Lus10017306.g, Lus10017998.g, Lus10002986.g, Lus10003688.g, Lus10024572.g, Lus10016455.g, Lus10043210.g, Lus10019934.g, Lus10004621.g, Lus10008087.g, Lus10009643.g, Lus10012013.g, Lus10006258.g, Lus10004649.g, Lus10006113.g, Lus10027728.g, Lus10009575.g,
Lus10029933.g, Lus10026799.g, Lus10007955.g, Lus10002372.g, Lus10006635.g, Lus10012035.g, Lus10012999.g, Lus10035351.g, Lus10021401.g, Lus10041711.g, Lus10037322.g, Lus10022222.g, Lus10021518.g, Lus10040448.g, Lus10026022.g, Lus10028261.g, Lus10029576.g, Lus10015193.g, Lus10019936.g, Lus10026909.g, Lus10019304.g, Lus10023153.g, Lus10027891.g, Lus10006091.g, Lus10002756.g,
Lus10035593.g, Lus10026698.g, Lus10000268.g, Lus10025092.g, Lus10003944.g, Lus10016483.g, Lus10003994.g, Lus10015975.g, Lus10017830.g, Lus10016740.g, Lus10026337.g, Lus10005112.g, Lus10016872.g, Lus10033967.g, Lus10015208.g, Lus10042528.g, Lus10007640.g, Lus10005909.g, Lus10021077.g, Lus10008193.g, Lus10032416.g, Lus10014325.g, Lus10038847.g, Lus10041031.g, Lus10020553.g,
Lus10014545.g, Lus10036722.g, Lus10004238.g, Lus10026035.g, Lus10012034.g, Lus10026733.g, Lus10029606.g, Lus10009118.g, Lus10011192.g, Lus10023181.g, Lus10015792.g, Lus10026504.g, Lus10027775.g, Lus10015548.g, Lus10009877.g, Lus10015206.g, Lus10032121.g, Lus10017022.g, Lus10042245.g, Lus10037751.g, Lus10019193.g, Lus10036474.g, Lus10025058.g, Lus10036855.g, Lus10018067.g,
Lus10019895.g, Lus10041072.g, Lus10042511.g, Lus10023713.g, Lus10040466.g, Lus10026082.g, Lus10000021.g, Lus10022142.g, Lus10040131.g, Lus10035360.g, Lus10020622.g, Lus10015761.g, Lus10022293.g, Lus10021345.g, Lus10026078.g, Lus10021794.g, Lus10012776.g, Lus10014717.g, Lus10010949.g, Lus10015070.g, Lus10008594.g, Lus10024373.g, Lus10003887.g, Lus10029678.g, Lus10025111.g,
Lus10006111.g, Lus10039364.g, Lus10033541.g, Lus10012579.g, Lus10027726.g, Lus10025270.g, Lus10014537.g, Lus10000909.g, Lus10004396.g, Lus10029126.g, Lus10039614.g, Lus10020755.g, Lus10013048.g, Lus10038086.g, Lus10026736.g, Lus10031371.g, Lus10022322.g, Lus10010330.g, Lus10020521.g, Lus10040140.g, Lus10026260.g, Lus10042048.g, Lus10006641.g, Lus10042623.g, Lus10024038.g,
Lus10006970.g, Lus10029692.g, Lus10021183.g, Lus10010943.g, Lus10000991.g, Lus10027826.g, Lus10000445.g, Lus10023149.g, Lus10033391.g, Lus10035522.g, Lus10022904.g, Lus10039152.g, Lus10005910.g, Lus10000304.g, Lus10040906.g, Lus10009505.g, Lus10007627.g, Lus10023005.g, Lus10004548.g, Lus10029805.g, Lus10019387.g, Lus10034057.g, Lus10009845.g, Lus10013206.g, Lus10032173.g,
Lus10030812.g, Lus10038089.g, Lus10016517.g, Lus10017968.g, Lus10037375.g, Lus10008335.g, Lus10016589.g, Lus10015834.g, Lus10036877.g, Lus10042937.g, Lus10037116.g, Lus10002212.g, Lus10032722.g, Lus10024174.g, Lus10017393.g, Lus10012704.g, Lus10037719.g, Lus10037034.g, Lus10025048.g, Lus10023321.g, Lus10029601.g, Lus10026429.g, Lus10019804.g, Lus10000022.g, Lus10025246.g,
Lus10022394.g, Lus10014314.g, Lus10037487.g, Lus10014026.g, Lus10018541.g, Lus10004328.g, Lus10028289.g, Lus10034531.g, Lus10040830.g, Lus10040228.g, Lus10002310.g, Lus10037759.g, Lus10038561.g, Lus10018268.g, Lus10042083.g, Lus10006408.g, Lus10000288.g, Lus10004549.g, Lus10025243.g, Lus10013544.g, Lus10035725.g, Lus10038171.g, Lus10015104.g, Lus10032060.g, Lus10021628.g,
Lus10025164.g, Lus10027871.g, Lus10039368.g, Lus10016234.g, Lus10025596.g, Lus10026574.g, Lus10013001.g, Lus10039232.g, Lus10017063.g, Lus10039750.g, Lus10020228.g, Lus10038157.g, Lus10026979.g, Lus10014831.g, Lus10031879.g, Lus10019019.g, Lus10004866.g, Lus10039715.g, Lus10033134.g, Lus10035350.g, Lus10027963.g, Lus10027668.g, Lus10034885.g, Lus10014937.g, Lus10009808.g,
Lus10003623.g, Lus10023198.g, Lus10022400.g, Lus10007637.g, Lus10018677.g, Lus10025221.g, Lus10034235.g, Lus10009678.g, Lus10038941.g, Lus10012264.g, Lus10010272.g, Lus10010737.g, Lus10035042.g, Lus10031827.g, Lus10032876.g, Lus10002307.g, Lus10012548.g, Lus10035409.g, Lus10013195.g, Lus10014294.g, Lus10014682.g, Lus10041449.g, Lus10020802.g, Lus10029060.g, Lus10039315.g,
Lus10039693.g, Lus10003379.g, Lus10017790.g, Lus10034536.g, Lus10000598.g, Lus10027842.g, Lus10035447.g, Lus10021390.g, Lus10018432.g, Lus10029656.g, Lus10033614.g, Lus10012922.g, Lus10036602.g, Lus10029569.g, Lus10030724.g, Lus10040615.g, Lus10029954.g, Lus10001654.g, Lus10025417.g, Lus10012962.g, Lus10022116.g, Lus10000723.g, Lus10009412.g, Lus10024890.g, Lus10031490.g,
Lus10017997.g, Lus10013119.g, Lus10032641.g, Lus10021434.g, Lus10010565.g, Lus10010103.g, Lus10017828.g, Lus10016064.g, Lus10014911.g, Lus10010277.g, Lus10041256.g, Lus10028919.g, Lus10007319.g, Lus10013465.g, Lus10020578.g, Lus10024017.g, Lus10007703.g, Lus10036858.g, Lus10016846.g, Lus10037015.g, Lus10026103.g, Lus10041707.g, Lus10037370.g, Lus10006685.g, Lus10006252.g,
Lus10017927.g, Lus10032574.g, Lus10009424.g, Lus10043428.g, Lus10009876.g, Lus10016988.g, Lus10020157.g, Lus10005207.g, Lus10016822.g, Lus10016343.g, Lus10025483.g, Lus10025994.g, Lus10023761.g, Lus10024120.g, Lus10034619.g, Lus10003815.g, Lus10014866.g, Lus10042698.g, Lus10019093.g, Lus10015103.g, Lus10030840.g, Lus10004593.g, Lus10003032.g, Lus10001377.g, Lus10002140.g,
Lus10012314.g, Lus10035145.g, Lus10019295.g, Lus10021032.g, Lus10038691.g, Lus10029402.g, Lus10004390.g, Lus10021508.g, Lus10027894.g, Lus10042317.g, Lus10028343.g, Lus10028471.g, Lus10006766.g, Lus10017539.g, Lus10036624.g, Lus10014327.g, Lus10013609.g, Lus10019472.g, Lus10004284.g, Lus10021033.g, Lus10016190.g, Lus10004026.g, Lus10031409.g, Lus10000223.g, Lus10015982.g,
Lus10033142.g, Lus10037206.g, Lus10038804.g, Lus10029144.g, Lus10040684.g, Lus10031810.g, Lus10018828.g, Lus10024353.g, Lus10007888.g, Lus10013166.g, Lus10038737.g, Lus10002266.g, Lus10007904.g, Lus10015178.g, Lus10000637.g, Lus10022985.g, Lus10001740.g, Lus10026600.g, Lus10014183.g, Lus10005969.g, Lus10001299.g, Lus10015462.g, Lus10041827.g, Lus10026205.g, Lus10012808.g,
Lus10009110.g, Lus10029800.g, Lus10037183.g, Lus10013965.g, Lus10024494.g, Lus10008950.g, Lus10016850.g, Lus10039356.g, Lus10005947.g, Lus10030768.g, Lus10016730.g, Lus10011819.g, Lus10043042.g, Lus10036453.g, Lus10023026.g, Lus10018112.g, Lus10028469.g, Lus10010274.g, Lus10035051.g, Lus10001167.g, Lus10023001.g, Lus10016125.g, Lus10010845.g, Lus10022764.g, Lus10019793.g,
Lus10010136.g, Lus10042217.g, Lus10039409.g, Lus10028627.g, Lus10009102.g, Lus10001143.g, Lus10001852.g, Lus10012044.g, Lus10000107.g, Lus10000303.g, Lus10016138.g, Lus10038121.g, Lus10031500.g, Lus10037037.g, Lus10040163.g, Lus10008856.g, Lus10005617.g, Lus10017708.g, Lus10031311.g, Lus10009899.g, Lus10016621.g, Lus10037167.g, Lus10015455.g, Lus10012086.g, Lus10037459.g,
Lus10008090.g, Lus10040465.g, Lus10033652.g, Lus10040122.g, Lus10024298.g, Lus10021062.g, Lus10008638.g, Lus10013727.g, Lus10013257.g, Lus10035089.g, Lus10022205.g, Lus10021044.g, Lus10006916.g, Lus10012355.g, Lus10014307.g, Lus10039217.g, Lus10010983.g, Lus10032061.g, Lus10024381.g, Lus10036797.g, Lus10015261.g, Lus10013207.g, Lus10016855.g, Lus10001369.g, Lus10003574.g,
Lus10010561.g, Lus10001556.g, Lus10041843.g, Lus10018416.g, Lus10031684.g, Lus10034540.g, Lus10029114.g, Lus10018142.g, Lus10011191.g, Lus10042314.g, Lus10010474.g, Lus10027507.g, Lus10009751.g, Lus10033245.g, Lus10022616.g, Lus10000090.g, Lus10023634.g, Lus10012014.g, Lus10027789.g, Lus10014175.g, Lus10028911.g, Lus10003031.g, Lus10000572.g, Lus10019242.g, Lus10011413.g,
Lus10027201.g, Lus10031239.g, Lus10014691.g, Lus10035226.g, Lus10008910.g, Lus10036340.g, Lus10009141.g, Lus10041351.g, Lus10024874.g, Lus10002358.g, Lus10033175.g, Lus10014854.g, Lus10005044.g, Lus10027089.g, Lus10024529.g, Lus10001621.g, Lus10016547.g, Lus10031700.g, Lus10026621.g, Lus10019595.g, Lus10000981.g, Lus10041004.g, Lus10010680.g, Lus10031717.g, Lus10003145.g,
Lus10004387.g, Lus10023562.g, Lus10028408.g, Lus10011710.g, Lus10041969.g, Lus10002384.g, Lus10029262.g, Lus10041746.g, Lus10004436.g, Lus10027498.g, Lus10029230.g, Lus10012055.g, Lus10022967.g, Lus10029717.g, Lus10033482.g, Lus10039023.g, Lus10043445.g, Lus10035841.g, Lus10037474.g, Lus10013915.g, Lus10009717.g, Lus10010213.g, Lus10031876.g, Lus10020487.g, Lus10009292.g,
Lus10038182.g, Lus10029448.g, Lus10014566.g, Lus10034722.g, Lus10014224.g, Lus10026855.g, Lus10026694.g, Lus10034786.g, Lus10000595.g, Lus10010322.g, Lus10036250.g, Lus10022679.g, Lus10006710.g, Lus10024013.g, Lus10021138.g, Lus10008575.g, Lus10021408.g, Lus10027478.g, Lus10021820.g, Lus10005419.g, Lus10001667.g, Lus10002486.g, Lus10003989.g, Lus10020173.g, Lus10029731.g,
Lus10033408.g, Lus10021963.g, Lus10005453.g, Lus10021359.g, Lus10022687.g, Lus10021438.g, Lus10033665.g, Lus10009149.g, Lus10026507.g, Lus10026019.g, Lus10035343.g, Lus10007801.g, Lus10006229.g, Lus10039697.g, Lus10025311.g, Lus10038934.g, Lus10000202.g, Lus10028580.g, Lus10038802.g, Lus10020801.g, Lus10000291.g, Lus10031572.g, Lus10019023.g, Lus10024357.g, Lus10018887.g,
Lus10014938.g, Lus10029113.g, Lus10036376.g, Lus10013479.g, Lus10020928.g, Lus10036699.g, Lus10027299.g, Lus10004814.g, Lus10033246.g, Lus10036968.g, Lus10031859.g, Lus10006127.g, Lus10039037.g, Lus10008527.g, Lus10022429.g, Lus10033647.g, Lus10022085.g, Lus10025584.g, Lus10040198.g, Lus10023043.g, Lus10013946.g, Lus10038372.g, Lus10032934.g, Lus10018335.g, Lus10029318.g,
Lus10036411.g, Lus10017252.g, Lus10036652.g, Lus10002850.g, Lus10041960.g, Lus10024680.g, Lus10029545.g, Lus10015504.g, Lus10015191.g, Lus10030528.g, Lus10004954.g, Lus10008703.g, Lus10020661.g, Lus10010560.g, Lus10043245.g, Lus10031869.g, Lus10019816.g, Lus10019923.g, Lus10030815.g, Lus10038164.g, Lus10002903.g, Lus10019169.g, Lus10017809.g, Lus10026505.g, Lus10029693.g,
Lus10014176.g, Lus10002916.g, Lus10015746.g, Lus10007399.g, Lus10013230.g, Lus10026907.g, Lus10015058.g, Lus10003477.g, Lus10009394.g, Lus10018885.g, Lus10000891.g, Lus10041544.g, Lus10017401.g, Lus10000444.g, Lus10041994.g, Lus10020558.g, Lus10012007.g, Lus10023872.g, Lus10009088.g, Lus10035227.g, Lus10012751.g, Lus10021437.g, Lus10001177.g, Lus10032070.g, Lus10042111.g,
Lus10038602.g, Lus10030885.g, Lus10036857.g, Lus10029532.g, Lus10031873.g, Lus10024566.g, Lus10026547.g, Lus10000692.g, Lus10026116.g, Lus10038528.g, Lus10027816.g, Lus10013403.g, Lus10005950.g, Lus10014456.g, Lus10016734.g, Lus10036550.g, Lus10021309.g, Lus10025433.g, Lus10040783.g, Lus10005352.g, Lus10010276.g, Lus10027224.g, Lus10005066.g, Lus10026458.g, Lus10006359.g,
Lus10006209.g, Lus10040278.g, Lus10026880.g, Lus10007744.g, Lus10042144.g, Lus10013409.g, Lus10006977.g, Lus10025747.g, Lus10000146.g, Lus10035738.g, Lus10036233.g, Lus10040318.g, Lus10014614.g, Lus10023319.g, Lus10012000.g, Lus10014093.g, Lus10022382.g, Lus10034662.g, Lus10033664.g, Lus10006987.g, Lus10040391.g, Lus10000250.g, Lus10037762.g, Lus10007313.g, Lus10024498.g,
Lus10010923.g, Lus10009618.g, Lus10000286.g, Lus10023573.g, Lus10029883.g, Lus10001751.g, Lus10000389.g, Lus10038399.g, Lus10029984.g, Lus10035613.g, Lus10021398.g, Lus10003237.g, Lus10002821.g, Lus10012448.g, Lus10040643.g, Lus10015468.g, Lus10022383.g, Lus10010662.g, Lus10039682.g, Lus10016781.g, Lus10003157.g, Lus10028015.g, Lus10027725.g, Lus10021606.g, Lus10021080.g,
Lus10040203.g, Lus10027748.g, Lus10039593.g, Lus10032611.g, Lus10035621.g, Lus10038866.g, Lus10008492.g, Lus10007419.g, Lus10034461.g, Lus10038871.g, Lus10003330.g, Lus10030009.g, Lus10040481.g, Lus10011696.g, Lus10015296.g, Lus10017871.g, Lus10008157.g, Lus10036744.g, Lus10028365.g, Lus10029403.g, Lus10008980.g, Lus10013488.g, Lus10012458.g, Lus10030431.g, Lus10013949.g,
Lus10028345.g, Lus10003590.g, Lus10025520.g, Lus10014022.g, Lus10042398.g, Lus10028052.g, Lus10011002.g, Lus10034873.g, Lus10038339.g, Lus10022418.g, Lus10028869.g, Lus10014016.g, Lus10016966.g, Lus10001113.g, Lus10002842.g, Lus10035291.g, Lus10011285.g, Lus10023044.g, Lus10034495.g, Lus10017341.g, Lus10018194.g, Lus10012580.g, Lus10007331.g, Lus10005246.g, Lus10034487.g,
Lus10018385.g, Lus10041727.g, Lus10002068.g, Lus10031306.g, Lus10006346.g, Lus10035342.g, Lus10016220.g, Lus10007544.g, Lus10019001.g, Lus10004234.g, Lus10043260.g, Lus10002102.g, Lus10009501.g, Lus10001886.g, Lus10030828.g, Lus10040458.g, Lus10011520.g, Lus10033230.g, Lus10002591.g, Lus10042566.g, Lus10022024.g, Lus10031586.g, Lus10037450.g, Lus10007603.g, Lus10029432.g,
Lus10006563.g, Lus10031299.g, Lus10030646.g, Lus10023499.g, Lus10004968.g, Lus10042176.g, Lus10028423.g, Lus10031289.g, Lus10031571.g, Lus10038072.g, Lus10039827.g, Lus10025827.g, Lus10018608.g, Lus10001120.g, Lus10039867.g, Lus10019209.g, Lus10016695.g, Lus10025007.g, Lus10016266.g, Lus10012655.g, Lus10025255.g, Lus10031366.g, Lus10018831.g, Lus10016127.g, Lus10022533.g,
Lus10017081.g, Lus10017815.g, Lus10006642.g, Lus10007945.g, Lus10027615.g, Lus10016570.g, Lus10012695.g, Lus10012561.g, Lus10012780.g, Lus10009366.g, Lus10013035.g, Lus10023833.g, Lus10013774.g, Lus10004198.g, Lus10025798.g, Lus10035917.g, Lus10017673.g, Lus10029657.g, Lus10002766.g, Lus10032490.g, Lus10024788.g, Lus10029531.g, Lus10023644.g, Lus10029270.g, Lus10041993.g,
Lus10042573.g, Lus10009359.g, Lus10017568.g, Lus10028495.g, Lus10018503.g, Lus10026083.g, Lus10019822.g, Lus10032231.g, Lus10026986.g, Lus10033449.g, Lus10013435.g, Lus10031298.g, Lus10002752.g, Lus10027151.g, Lus10016630.g, Lus10015571.g, Lus10001455.g, Lus10032142.g, Lus10028342.g, Lus10016336.g, Lus10035420.g, Lus10021731.g, Lus10014135.g, Lus10026663.g, Lus10025519.g,
Lus10021512.g, Lus10017977.g, Lus10028356.g, Lus10038490.g, Lus10005273.g, Lus10029485.g, Lus10002392.g, Lus10014989.g, Lus10024093.g, Lus10012036.g, Lus10013049.g, Lus10031276.g, Lus10006858.g, Lus10039787.g, Lus10000966.g, Lus10027624.g, Lus10036012.g, Lus10019270.g, Lus10025150.g, Lus10003211.g, Lus10005750.g, Lus10029310.g, Lus10038869.g, Lus10019224.g, Lus10015583.g,
Lus10012049.g, Lus10031545.g, Lus10035530.g, Lus10033755.g, Lus10007332.g, Lus10005633.g, Lus10037781.g, Lus10025963.g, Lus10026760.g, Lus10011871.g, Lus10004292.g, Lus10010082.g, Lus10030241.g, Lus10021473.g, Lus10028493.g, Lus10021173.g, Lus10028050.g, Lus10040510.g, Lus10036882.g, Lus10011185.g, Lus10004368.g, Lus10033540.g, Lus10032100.g, Lus10005069.g, Lus10041722.g,
Lus10006910.g, Lus10008237.g, Lus10000394.g, Lus10007790.g, Lus10016949.g, Lus10030605.g, Lus10021020.g, Lus10023820.g, Lus10041861.g, Lus10005388.g, Lus10001878.g, Lus10015238.g, Lus10031030.g, Lus10003149.g, Lus10036723.g, Lus10035446.g, Lus10029099.g, Lus10007194.g, Lus10042241.g, Lus10002242.g, Lus10024901.g, Lus10028011.g, Lus10036097.g, Lus10028390.g, Lus10042461.g,
Lus10010200.g, Lus10025453.g, Lus10000774.g, Lus10034100.g, Lus10009152.g, Lus10018535.g, Lus10009884.g, Lus10031824.g, Lus10021698.g, Lus10010316.g, Lus10041395.g, Lus10038485.g, Lus10016355.g, Lus10032430.g, Lus10010371.g, Lus10034259.g, Lus10036335.g, Lus10026077.g
